Organism: Penicillium coprophilum. Proteins placed by automatic annotation (unreviewed entries).

Sub-pathway: isopentenyl diphosphate from (R)-mevalonate
Step 1 of 3: mevalonate kinase (EC 2.7.1.36). Genes: PENCOP_c007G04111 (A0A1V6UKE1)
  (R)-mevalonate + ATP = (R)-5-phosphomevalonate + ADP + H(+) [RHEA:17065]
Step 2 of 3: phosphomevalonate kinase (EC 2.7.4.2). Genes: PENCOP_c002G01790 (A0A1V6V1Y1)
  (R)-5-phosphomevalonate + ATP = (R)-5-diphosphomevalonate + ADP [RHEA:16341]
Step 3 of 3: diphosphomevalonate decarboxylase (EC 4.1.1.33). Genes: PENCOP_c012G07264 (A0A1V6UC60)
  (R)-5-diphosphomevalonate + ATP = isopentenyl diphosphate + ADP + CO2 + phosphate [RHEA:23732]

Pathway: isopentenyl diphosphate biosynthesis via mevalonate pathway (isoprenoid biosynthesis) in Penicillium coprophilum.
